# Ribosome - Patiria miniata (bat star)
KEGG pathway pmin03010
Organism: Patiria miniata (bat star) (Eukaryotes > Animals > other Deuterostomes > Echinoderms)
Derived from the reference map by orthology, which does not show that the pathway is active here.
Only part of this genome's gene assignments is listed here.
Class: Genetic Information Processing > Translation

[Genes]
mrpl11 (119741947): large subunit ribosomal protein L11 [K02867]
rpl11 (119724952): large subunit ribosomal protein L11e [K02868]
119725572: large subunit ribosomal protein L12e [K02870]
rpl15 (119725560): large subunit ribosomal protein L15e [K02877]
119729626: 60S ribosomal protein L23 [K02894]
mrpl24 (119746044): large subunit ribosomal protein L24 [K02895]
119739996: large subunit ribosomal protein L26e [K02898]
rpl27 (119744545): large subunit ribosomal protein L27e [K02901]
mrpl28 (119733762): large subunit ribosomal protein L28 [K02902]
rpl30 (119724519): large subunit ribosomal protein L30e [K02908]
119724327: large subunit ribosomal protein L8e [K02938]
rps16 (119724715): small subunit ribosomal protein S16e [K02960]
rps18 (119720201): small subunit ribosomal protein S18e [K02964]
rps20 (119728844): small subunit ribosomal protein S20e [K02969]
rps27a (119740838): ubiquitin-small subunit ribosomal protein S27Ae [K02977]
119729697: small subunit ribosomal protein S27e [K02978]
rps3a (119727748): small subunit ribosomal protein S3Ae [K02984]
rps3 (119728611): 40S ribosomal protein S3-like [K02985]
rps6 (119741070): small subunit ribosomal protein S6e [K02991]
119729153: small subunit ribosomal protein S7e [K02993]
rps8 (119724584): small subunit ribosomal protein S8e [K02995]
rack1 (119731178): guanine nucleotide-binding protein subunit beta-2-like 1 protein [K14753]
mrpl38 (119737573): large subunit ribosomal protein L38 [K17419]
mrpl43 (119739823): large subunit ribosomal protein L43 [K17424]
119738420: large subunit ribosomal protein L55 [K17436]
